Pentose phosphate pathway in Microbacterium schleiferi

Class: Carbohydrate degradation. Proteins placed by automatic annotation (unreviewed entries).

Sub-pathway: D-glyceraldehyde 3-phosphate and beta-D-fructose 6-phosphate from D-ribose 5-phosphate and D-xylulose 5-phosphate (non-oxidative stage)
Step 2 of 3: transaldolase (EC 2.2.1.2). Genes: tal (IT882_07100, A0A7S8N012)
  D-sedoheptulose 7-phosphate + D-glyceraldehyde 3-phosphate = D-erythrose 4-phosphate + beta-D-fructose 6-phosphate [RHEA:17053]

Sub-pathway: D-ribulose 5-phosphate from D-glucose 6-phosphate (oxidative stage)
Step 2 of 3: 6-phosphogluconolactonase (EC 3.1.1.31). Genes: pgl (IT882_07080, A0A7S8RIH0)
  6-phospho-D-glucono-1,5-lactone + H2O = 6-phospho-D-gluconate + H(+) [RHEA:12556]
Step 3 of 3: phosphogluconate dehydrogenase (NADP(+)-dependent, decarboxylating) (EC 1.1.1.44). Genes: gndA (IT882_10955, A0A7S8MW45)
  6-phospho-D-gluconate + NADP(+) = D-ribulose 5-phosphate + CO2 + NADPH [RHEA:10116]
